MapMan bin: Protein biosynthesis > ribosome biogenesis > large ribosomal subunit (LSU) > LSU processome > 60S ribosomal subunit cytoplasmic maturation
Species: Solanum tuberosum
Database: MapMan bin assignment (PLAZA 5.0)
Identifier: 17.1.2.2.3
Parent bin: Protein biosynthesis > ribosome biogenesis > large ribosomal subunit (LSU) > LSU processome
Child terms with annotated genes: Protein biosynthesis > ribosome biogenesis > large ribosomal subunit (LSU) > LSU processome > 60S ribosomal subunit cytoplasmic maturation > ribosome assembly GTPase (LSG1) (1); Protein biosynthesis > ribosome biogenesis > large ribosomal subunit (LSU) > LSU processome > 60S ribosomal subunit cytoplasmic maturation > maturation factor (REIL) (2); Protein biosynthesis > ribosome biogenesis > large ribosomal subunit (LSU) > LSU processome > 60S ribosomal subunit cytoplasmic maturation > maturation factor (NSA2) (2); Protein biosynthesis > ribosome biogenesis > large ribosomal subunit (LSU) > LSU processome > 60S ribosomal subunit cytoplasmic maturation > elongation-factor-like regulatory GTPase (Efl1) (1); Protein biosynthesis > ribosome biogenesis > large ribosomal subunit (LSU) > LSU processome > 60S ribosomal subunit cytoplasmic maturation > maturation factor (Sdo1) (1); Protein biosynthesis > ribosome biogenesis > large ribosomal subunit (LSU) > LSU processome > 60S ribosomal subunit cytoplasmic maturation > maturation factor (OLI2) (1); Protein biosynthesis > ribosome biogenesis > large ribosomal subunit (LSU) > LSU processome > 60S ribosomal subunit cytoplasmic maturation > maturation factor (GDP1) (1); Protein biosynthesis > ribosome biogenesis > large ribosomal subunit (LSU) > LSU processome > 60S ribosomal subunit cytoplasmic maturation > ribosome assembly factor (eIF6) (2)

Protein biosynthesis > ribosome biogenesis > large ribosomal subunit (LSU) > LSU processome > 60S ribosomal subunit cytoplasmic maturation > ribosome assembly GTPase (LSG1) (1):
LOC102580337

Protein biosynthesis > ribosome biogenesis > large ribosomal subunit (LSU) > LSU processome > 60S ribosomal subunit cytoplasmic maturation > maturation factor (REIL) (2):
LOC102580246, LOC102583232

Protein biosynthesis > ribosome biogenesis > large ribosomal subunit (LSU) > LSU processome > 60S ribosomal subunit cytoplasmic maturation > maturation factor (NSA2) (2):
- LOC102601012 (ribosome biogenesis protein NSA2 homolog)
- PGSC0003DMG400029099

Protein biosynthesis > ribosome biogenesis > large ribosomal subunit (LSU) > LSU processome > 60S ribosomal subunit cytoplasmic maturation > elongation-factor-like regulatory GTPase (Efl1) (1):
LOC102604340

Protein biosynthesis > ribosome biogenesis > large ribosomal subunit (LSU) > LSU processome > 60S ribosomal subunit cytoplasmic maturation > maturation factor (Sdo1) (1):
- LOC102600952 (ribosome maturation protein SBDS)

Protein biosynthesis > ribosome biogenesis > large ribosomal subunit (LSU) > LSU processome > 60S ribosomal subunit cytoplasmic maturation > maturation factor (OLI2) (1):
LOC102603613

Protein biosynthesis > ribosome biogenesis > large ribosomal subunit (LSU) > LSU processome > 60S ribosomal subunit cytoplasmic maturation > maturation factor (GDP1) (1):
- LOC102582040 (G patch domain-containing protein 4)

Protein biosynthesis > ribosome biogenesis > large ribosomal subunit (LSU) > LSU processome > 60S ribosomal subunit cytoplasmic maturation > ribosome assembly factor (eIF6) (2):
EIF6, LOC102585928
